Arachidicoccus ginsenosidivorans Gsoil 809
==========================================

Carbohydrate-active enzymes of this genome, by CAZy family (locus or protein name [GenBank protein]).
Taxonomy ID: 496057
Lineage: cellular organisms; Bacteria; Pseudomonadati; FCB group; Bacteroidota/Chlorobiota group; Bacteroidota; Chitinophagia; Chitinophagales; Chitinophagaceae; Arachidicoccus
Glycoside Hydrolases (GH) in 240 proteins; GlycosylTransferases (GT) in 37 proteins; Polysaccharide Lyases (PL) in 11 proteins; Carbohydrate Esterases (CE) in 20 proteins; Carbohydrate-Binding Modules (CBM) in 21 proteins

GH2
  FSB73_02900 [QEC70789.1]
  FSB73_19090 [QEC73448.1]
  FSB73_15970 [QEC72952.1]
  FSB73_00115 (fragment) [QEC70352.1]
  FSB73_21160 [QEC73802.1]
  FSB73_19040 [QEC73440.1]
  FSB73_11010 [QEC72121.1]
  FSB73_19960 [QEC73599.1]
  FSB73_03005 [QEC74171.1]
  FSB73_10965 [QEC74267.1]
  FSB73_09880 [QEC71927.1]
  FSB73_21110 (fragment) [QEC73794.1]
  FSB73_03015 [QEC70806.1]
  FSB73_09645 [QEC71887.1]
  FSB73_20585 [QEC74377.1]
  FSB73_19460 [QEC74362.1]
  FSB73_11960 [QEC72279.1]
  FSB73_09650 [QEC71888.1]
GH2+CBM57+CBM97
  FSB73_03135 [QEC70820.1]
GH3
  FSB73_19775 (BglX) [QEC73567.1]
  FSB73_07670 [QEC71565.1]
  FSB73_16435 [QEC73031.1]
  FSB73_18290 [QEC73327.1]
  FSB73_08235 [QEC71650.1]
GH5
  FSB73_00415 [QEC70401.1]
  FSB73_16810 (fragment) [QEC73092.1]
  FSB73_16970 [QEC73121.1]
  FSB73_00230 [QEC70372.1]
  FSB73_16805 (fragment) [QEC73091.1]
  FSB73_13430 [QEC72529.1]
GH9
  FSB73_00735 [QEC70451.1]
  FSB73_11825 [QEC72259.1]
GH10
  FSB73_08230 [QEC71649.1]
  FSB73_08120 [QEC71634.1]
  FSB73_08125 [QEC71635.1]
GH10+CBM4+CBM4+GH10
  FSB73_20480 [QEC74376.1]
GH13
  FSB73_13265 [QEC72499.1]
  FSB73_06840 (fragment) [QEC71424.1]
  FSB73_06830 (fragment) [QEC71422.1]
  FSB73_06845 [QEC74211.1]
  FSB73_06835 (fragment) [QEC71423.1]
  FSB73_07755 [QEC71580.1]
GH15
  FSB73_01810 [QEC70618.1]
GH16
  FSB73_13435 [QEC72530.1]
  FSB73_21080 [QEC73789.1]
  FSB73_13920 [QEC72612.1]
  FSB73_01340 (fragment) [QEC74152.1]
GH20
  FSB73_00780 [QEC70458.1]
  FSB73_10210 [QEC71989.1]
  FSB73_03225 [QEC70834.1]
  FSB73_02400 [QEC70712.1]
  FSB73_17130 (fragment) [QEC73142.1]
  FSB73_11275 [QEC72168.1]
  FSB73_00710 [QEC70446.1]
  FSB73_17135 (fragment) [QEC73143.1]
  FSB73_01335 [QEC70551.1]
GH23
  FSB73_05025 [QEC71135.1]
GH25
  FSB73_03710 [QEC70915.1]
  FSB73_17375 [QEC73182.1]
GH27
  FSB73_10880 [QEC72102.1]
  FSB73_12245 [QEC74280.1]
  FSB73_04780 [QEC71098.1]
  FSB73_16945 [QEC74327.1]
  FSB73_22740 [QEC74402.1]
GH28
  FSB73_14410 [QEC74296.1]
  FSB73_14345 [QEC72685.1]
  FSB73_14370 [QEC72689.1]
  FSB73_09555 (fragment) [QEC71873.1]
  FSB73_07725 [QEC71574.1]
  FSB73_06325 (fragment) [QEC71344.1]
  FSB73_22715 [QEC74399.1]
  FSB73_14440 [QEC72698.1]
  FSB73_09510 [QEC74254.1]
  FSB73_09550 (fragment) [QEC71872.1]
GH29
  FSB73_07740 (fragment) [QEC71577.1]
  FSB73_07745 (fragment) [QEC71578.1]
  FSB73_21095 [QEC74385.1]
  FSB73_22625 [QEC74050.1]
  FSB73_22680 [QEC74059.1]
  FSB73_22605 [QEC74047.1]
  FSB73_02115 [QEC70666.1]
  FSB73_19480 [QEC73515.1]
  FSB73_22770 [QEC74403.1]
  FSB73_07735 (fragment) [QEC71576.1]
  FSB73_02880 [QEC70786.1]
  FSB73_11740 [QEC72246.1]
GH29+CBM32
  FSB73_11425 [QEC74271.1]
GH30
  FSB73_13445 [QEC74288.1]
  FSB73_11000 (fragment) [QEC72119.1]
  FSB73_10995 (fragment) [QEC72118.1]
GH31
  FSB73_08375 (fragment) [QEC71675.1]
  FSB73_06850 [QEC74212.1]
  FSB73_20445 [QEC74374.1]
  FSB73_07780 [QEC71584.1]
  FSB73_08100 [QEC71631.1]
  FSB73_08380 (fragment) [QEC71676.1]
  FSB73_22780 [QEC74405.1]
  FSB73_08065 [QEC71626.1]
GH31+CBM32
  FSB73_13195 [QEC72487.1]
GH32
  FSB73_14505 [QEC72705.1]
  FSB73_14500 [QEC72704.1]
GH33
  FSB73_06770 [QEC74209.1]
GH35
  FSB73_10955 [QEC74265.1]
  FSB73_08485 [QEC74234.1]
GH36
  FSB73_22505 (fragment) [QEC74029.1]
  FSB73_09040 [QEC71790.1]
  FSB73_12240 [QEC74279.1]
  FSB73_22510 (fragment) [QEC74030.1]
  FSB73_07210 [QEC74214.1]
  FSB73_07195 (fragment) [QEC71488.1]
  FSB73_21245 [QEC73813.1]
GH38
  FSB73_21425 (fragment) [QEC73841.1]
GH39
  FSB73_11205 [QEC72155.1]
GH43
  FSB73_00395 [QEC70397.1]
  FSB73_07665 [QEC71564.1]
  FSB73_10920 [QEC72109.1]
  FSB73_09520 [QEC71866.1]
  FSB73_09350 [QEC74250.1]
  FSB73_01865 [QEC70629.1]
  FSB73_10930 [QEC72110.1]
  FSB73_10960 [QEC74266.1]
  FSB73_20455 (fragment) [QEC74375.1]
  FSB73_10495 [QEC72030.1]
  FSB73_08770 [QEC74239.1]
  FSB73_02175 [QEC70674.1]
  FSB73_19095 [QEC73449.1]
  FSB73_03095 [QEC70814.1]
  FSB73_08050 [QEC74226.1]
  FSB73_19350 [QEC73493.1]
  FSB73_07660 (fragment) [QEC71563.1]
  FSB73_20430 [QEC73682.1]
  FSB73_10505 [QEC72032.1]
GH43+CBM6
  FSB73_08170 [QEC74230.1]
GH43+CBM91
  FSB73_08180 [QEC71641.1]
  FSB73_21295 [QEC74389.1]
  FSB73_20460 [QEC73683.1]
  FSB73_07730 [QEC71575.1]
  FSB73_08115 [QEC74227.1]
GH51
  FSB73_19360 (fragment) [QEC73495.1]
  FSB73_05555 [QEC71222.1]
  FSB73_08175 [QEC74231.1]
GH53
  FSB73_09875 [QEC71926.1]
GH55
  FSB73_11830 [QEC72260.1]
GH59
  FSB73_03520 (fragment) [QEC70882.1]
  FSB73_03510 (fragment) [QEC70881.1]
GH67
  FSB73_00425 [QEC70403.1]
  FSB73_19560 [QEC73531.1]
  FSB73_08165 [QEC71640.1]
GH73
  FSB73_17545 [QEC74339.1]
GH76
  FSB73_22940 (fragment) [QEC74096.1]
  FSB73_22945 (fragment) [QEC74097.1]
  FSB73_16300 [QEC73006.1]
  FSB73_01320 [QEC70549.1]
GH77
  FSB73_18390 (fragment) [QEC73342.1]
  FSB73_18395 (fragment) [QEC73343.1]
GH78
  FSB73_03030 [QEC70807.1]
  FSB73_09385 [QEC71844.1]
  FSB73_03075 [QEC70813.1]
  FSB73_09355 [QEC71840.1]
  FSB73_03040 [QEC74174.1]
GH84
  FSB73_06185 [QEC71323.1]
GH87
  FSB73_07505 [QEC71539.1]
GH88
  FSB73_01695 [QEC74157.1]
GH89
  FSB73_22500 [QEC74028.1]
  FSB73_07635 [QEC71558.1]
  FSB73_08705 [QEC71733.1]
GH92
  FSB73_07560 [QEC71548.1]
  FSB73_16785 [QEC74326.1]
  FSB73_07685 [QEC74222.1]
  FSB73_14800 [QEC72754.1]
  FSB73_09360 [QEC71841.1]
  FSB73_07295 [QEC74217.1]
  FSB73_19655 [QEC73548.1]
  FSB73_19620 [QEC73541.1]
  FSB73_01475 [QEC74153.1]
  FSB73_19050 [QEC73441.1]
  FSB73_19565 [QEC73532.1]
  FSB73_14620 [QEC72726.1]
  FSB73_08790 [QEC74240.1]
  FSB73_10390 [QEC74263.1]
  FSB73_07680 [QEC71567.1]
GH93
  FSB73_17980 (fragment) [QEC73279.1]
GH94
  FSB73_16490 [QEC73040.1]
GH95
  FSB73_16735 [QEC74325.1]
  FSB73_07290 [QEC71504.1]
  FSB73_08070 [QEC71627.1]
  FSB73_03685 (fragment) [QEC70910.1]
  FSB73_14390 [QEC72692.1]
  FSB73_03690 (fragment) [QEC70911.1]
  FSB73_03140 [QEC70821.1]
GH97
  FSB73_21205 [QEC74388.1]
  FSB73_07510 [QEC71540.1]
  FSB73_20825 [QEC73748.1]
  FSB73_07215 [QEC71491.1]
  FSB73_20360 [QEC73669.1]
GH105
  FSB73_00390 [QEC70396.1]
  FSB73_00370 [QEC70392.1]
  FSB73_00440 [QEC70405.1]
  FSB73_09565 [QEC74256.1]
  FSB73_00790 [QEC70460.1]
  FSB73_10970 [QEC72114.1]
GH106
  FSB73_09470 [QEC71859.1]
  FSB73_02995 [QEC70804.1]
GH110
  FSB73_21220 (fragment) [QEC73808.1]
  FSB73_21225 (fragment) [QEC73809.1]
GH115
  FSB73_00195 [QEC74134.1]
  FSB73_08225 [QEC74232.1]
GH116
  FSB73_14235 [QEC74292.1]
GH120
  FSB73_21260 (fragment) [QEC73816.1]
  FSB73_21265 (fragment) [QEC73817.1]
GH123
  FSB73_07630 [QEC71557.1]
GH127
  FSB73_02990 [QEC70803.1]
GH130
  FSB73_16960 [QEC74328.1]
  FSB73_10385 [QEC72013.1]
GH137
  FSB73_03025 [QEC74173.1]
GH138
  FSB73_03150 [QEC70823.1]
GH140
  FSB73_03105 (fragment) [QEC70816.1]
  FSB73_03100 (fragment) [QEC70815.1]
GH141
  FSB73_03055 [QEC70811.1]
GH142
  FSB73_03145 [QEC70822.1]
GH143
  FSB73_03090 [QEC74176.1]
GH144
  FSB73_19765 [QEC73566.1]
GH146
  FSB73_20470 (fragment) [QEC73685.1]
  FSB73_08075 (fragment) [QEC71628.1]
  FSB73_08080 (fragment) [QEC71629.1]
  FSB73_20475 (fragment) [QEC73686.1]
GH154
  FSB73_01690 [QEC70603.1]
GH163
  FSB73_22185 (fragment) [QEC73975.1]
  FSB73_22180 (fragment) [QEC73974.1]
GH171
  FSB73_09990 [QEC74260.1]
GH172
  FSB73_14190 [QEC72660.1]
GH176
  FSB73_20075 [QEC73621.1]
GHnc
  FSB73_16675 [QEC73070.1]
  FSB73_10480 (fragment) [QEC72027.1]
  FSB73_03920 [QEC70954.1]
GT2
  FSB73_03870 [QEC70944.1]
  FSB73_04220 [QEC71004.1]
  FSB73_15560 [QEC72883.1]
  FSB73_15130 [QEC72813.1]
  FSB73_10160 [QEC71980.1]
  FSB73_11105 [QEC72137.1]
  FSB73_17675 [QEC74341.1]
  FSB73_03875 [QEC70945.1]
GT4
  FSB73_22035 [QEC73948.1]
  FSB73_21825 [QEC73907.1]
  FSB73_20070 [QEC73620.1]
  FSB73_03860 [QEC70942.1]
  FSB73_22050 (fragment) [QEC73951.1]
  FSB73_22065 [QEC73954.1]
  FSB73_21910 [QEC73923.1]
  FSB73_03855 [QEC70941.1]
  FSB73_09020 [QEC71786.1]
  FSB73_21890 [QEC73919.1]
  FSB73_21865 [QEC73915.1]
  FSB73_22055 (fragment) [QEC73952.1]
  FSB73_02080 (BshA) [QEC70662.1]
GT5
  FSB73_04430 (fragment) [QEC71034.1]
  FSB73_01000 [QEC70494.1]
GT9
  FSB73_15965 [QEC72951.1]
GT20
  FSB73_01805 [QEC70617.1]
GT26
  FSB73_21810 [QEC73904.1]
GT30
  FSB73_13805 [QEC72595.1]
GT51
  FSB73_15925 [QEC72945.1]
  FSB73_04145 (MtgA) [QEC70992.1]
GT71
  FSB73_11350 [QEC72179.1]
GT84+GH189
  FSB73_16495 [QEC73041.1]
GT119
  FSB73_07980 [QEC71614.1]
GT139
  FSB73_11355 [QEC72180.1]
GTnc
  FSB73_08650 [QEC74237.1]
  FSB73_05145 (fragment) [QEC71155.1]
  FSB73_09025 [QEC71787.1]
  FSB73_03940 [QEC70958.1]
PL1
  FSB73_03155 [QEC74178.1]
  FSB73_03125 [QEC70819.1]
PL6
  FSB73_22755 (fragment) [QEC74067.1]
  FSB73_22760 (fragment) [QEC74068.1]
PL8
  FSB73_00635 (fragment) [QEC70441.1]
  FSB73_00630 (fragment) [QEC70440.1]
PL9
  FSB73_09580 (fragment) [QEC71875.1]
PL10
  FSB73_14385 (PelA) [QEC74294.1]
PL11
  FSB73_09640 [QEC71886.1]
PL22
  FSB73_20185 [QEC73640.1]
PL38
  FSB73_05535 [QEC74197.1]
CE2
  FSB73_16950 [QEC73118.1]
CE4
  FSB73_07320 [QEC74218.1]
CE6
  FSB73_00410 [QEC70400.1]
CE8
  FSB73_14420 [QEC72695.1]
  FSB73_14380 [QEC72691.1]
CE9
  FSB73_06780 (NagA) [QEC74210.1]
CE11
  FSB73_12695 [QEC72408.1]
CE12
  FSB73_09635 [QEC71885.1]
  FSB73_09630 [QEC71884.1]
  FSB73_14405 [QEC74295.1]
  FSB73_14375 [QEC72690.1]
CE14
  FSB73_05045 (Bshb1) [QEC71139.1]
CE20
  FSB73_08110 [QEC71633.1]
  FSB73_03085 [QEC74175.1]
  FSB73_07300 [QEC71505.1]
  FSB73_06760 [QEC74208.1]
  FSB73_19685 [QEC73553.1]
  FSB73_10230 [QEC71993.1]
  FSB73_08220 [QEC71648.1]
  FSB73_09655 [QEC71889.1]
CBM6
  FSB73_20425 (fragment) [QEC73681.1]
CBM13+GH76
  FSB73_01465 [QEC70572.1]
CBM32
  FSB73_04480 [QEC71044.1]
  FSB73_18625 [QEC73377.1]
CBM48+GH13
  FSB73_15515 (GlgB) [QEC72876.1]
CBM50+CBM50
  FSB73_07170 [QEC71483.1]
CBM51+GH27
  FSB73_08045 [QEC71624.1]
CBM98+CBM48+GH13
  FSB73_01095 [QEC70510.1]
CBMnc+CBMnc
  FSB73_18400 [QEC73344.1]